# RNA processing > organelle machinery > RNA modification > tRNA modification > MnmA pathway > tRNA thiouridylase

Organism: Brassica rapa
Source: MapMan bin assignment (PLAZA 5.0)

Genes assigned to this bin (2):
- BraA05t20874Z
- BraA08t32327Z

Identifier: 16.11.3.1.1.1
Parent bin: RNA processing > organelle machinery > RNA modification > tRNA modification > MnmA pathway
